Sucrose metabolism in Oryza brachyantha

Class: Glycan biosynthesis. Proteins placed by automatic annotation (unreviewed entries).

Other members. Genes: OB03G15420 (J3LKG6), LOC102710655 (J3NFF2)
